A KEGG organism pathway
Organism: Actinoplanes oblitus (Prokaryotes > Bacteria > Actinomycetota > Actinoplanes)
The steps and any description are KEGG's general ones. This genome's genes are matched to them by orthology.
Only part of this genome's gene assignments is listed here.

Reactions:
- Urea => CO2. Urea + H2O <=> CO2 + 2 Ammonia (R00131, EC 3.5.1.5). Catalysed by urease subunit alpha: ACTOB_006780; urease subunit beta: ACTOB_006779; urease subunit gamma: ACTOB_006778.
- Urea => HCO3-. Urea + 2 H2O <=> HCO3- + 2 Ammonia (R13420, EC 3.5.1.5). Catalysed by urease subunit alpha: ACTOB_006780; urease subunit beta: ACTOB_006779; urease subunit gamma: ACTOB_006778.

This pathway is Atrazine degradation - Actinoplanes oblitus.
KEGG pathway aou00791
Class: Metabolism > Xenobiotics biodegradation and metabolism
